Organism: Tumebacillus algifaecis. Proteins placed by automatic annotation (unreviewed entries).

Member: glycerol-3-phosphate dehydrogenase [NAD(P)(+)] (EC 1.1.1.94); glycerol-3-phosphate dehydrogenase (NAD(+)) (EC 1.1.1.8). Genes: gpsA (CIG75_09410, A0A223D1E1)
  sn-glycerol 3-phosphate + NAD(+) = dihydroxyacetone phosphate + NADH + H(+) [RHEA:11092]
  sn-glycerol 3-phosphate + NADP(+) = dihydroxyacetone phosphate + NADPH + H(+) [RHEA:11096]
Member: heptaprenylglyceryl phosphate synthase (EC 2.5.1.n9). Genes: pcrB (CIG75_03650, A0A223D6H5)
  sn-glycerol 1-phosphate + all-trans-heptaprenyl diphosphate = 3-heptaprenyl-sn-glycero-1-phosphate + diphosphate [RHEA:33495]

Pathway: glycerophospholipid metabolism (membrane lipid metabolism) in Tumebacillus algifaecis.
